Organism: Eucalyptus grandis
Source: MapMan bin assignment (PLAZA 5.0)

Genes assigned to this bin (1):
- LOC104436360 (3beta-hydroxysteroid-dehydrogenase/decarboxylase)

MapMan bin: Lipid metabolism > phytosterol biosynthesis > phytosterol C4-demethylation complex > 3-beta hydroxysteroid dehydrogenase component CSD
Identifier: 5.5.2.3
Parent bin: Lipid metabolism > phytosterol biosynthesis > phytosterol C4-demethylation complex
